Organism: Dendroctonus ponderosae. Proteins placed by automatic annotation (unreviewed entries).

Member: UTP--glucose-1-phosphate uridylyltransferase (EC 2.7.7.9). Genes: J3JZJ3
  alpha-D-glucose 1-phosphate + UTP + H(+) = UDP-alpha-D-glucose + diphosphate [RHEA:19889]

Pathway: glycogen biosynthesis (glycan biosynthesis) in Dendroctonus ponderosae.
